Organism: Davidia involucrata
Source: MapMan bin assignment (PLAZA 5.0)

Plastidial pyruvate kinase (9):
Dinv34558, Dinv28925, Dinv35293, Dinv16066, Dinv09534, Dinv28356, Dinv44601, Dinv14067, Dinv25194

Plastidial pyruvate dehydrogenase complex (8):
Dinv08019, Dinv18760, Dinv21103, Dinv24427, Dinv30877, Dinv32644, Dinv41691, Dinv44306

Plastidial synthetase (1):
Dinv33256

Decarboxylase (1):
Dinv13934

MapMan bin: Lipid metabolism > fatty acid biosynthesis > acetyl-CoA generation
Identifier: 5.1.2
Parent bin: Lipid metabolism > fatty acid biosynthesis
Child terms with annotated genes: Lipid metabolism > fatty acid biosynthesis > acetyl-CoA generation > plastidial pyruvate kinase (9); Lipid metabolism > fatty acid biosynthesis > acetyl-CoA generation > plastidial pyruvate dehydrogenase complex (8); Lipid metabolism > fatty acid biosynthesis > acetyl-CoA generation > plastidial acetyl-CoA synthetase (1); Lipid metabolism > fatty acid biosynthesis > acetyl-CoA generation > malonyl-CoA decarboxylase (1)
